CTP biosynthesis via de novo pathway in Ferrimicrobium acidiphilum DSM 19497

Class: Pyrimidine metabolism. Proteins placed by automatic annotation (unreviewed entries).

Sub-pathway: UDP from UMP (UMPK route)
Step 1 of 1: UMP kinase (EC 2.7.4.22). Genes: pyrH (FEAC_08660, A0A0D8FYI8)
  UMP + ATP = UDP + ADP [RHEA:24400]

Sub-pathway: CTP from UDP
Step 2 of 2: CTP synthase (glutamine hydrolyzing) (EC 6.3.4.2). Genes: pyrG (FEAC_03500, A0A0D8FXI0)
  UTP + L-glutamine + ATP + H2O = CTP + L-glutamate + ADP + phosphate + 2 H(+) [RHEA:26426]
  UTP + NH4(+) + ATP = CTP + ADP + phosphate + 2 H(+) [RHEA:16597]
  L-glutamine + H2O = L-glutamate + NH4(+) [RHEA:15889]
